A KEGG organism pathway
Organism: Methylomonas methanica (Prokaryotes > Bacteria > other Gammaproteobacteria > Methylomonas)
Derived from the reference map by orthology, which does not show that the pathway is active here.

[Genes]
Metme_0574: Chaperone protein htpG [K04079]
Metme_R0014: tRNA-Met [K14230]
Metme_R0021: tRNA-Met [K14230]
Metme_R0028: tRNA-Met [K14230]
Metme_0935: Heat shock protein 70 [K04043]
Metme_3300: Chaperone protein dnaK [K04043]
Metme_0805: 60 kDa chaperonin [K04077; EC 5.6.1.7]
Metme_1656: chaperonin Cpn60/TCP-1 [K04077; EC 5.6.1.7]

The pathway described above: Integrated stress response (ISR) signaling pathway - Methylomonas methanica
KEGG pathway mmt04156
Class: Cellular Processes > Cell growth and death
